NADH dehydrogenase in Gimibacter soli 6D33

Genome GCF_028463845.1 (Alphaproteobacteria); 15 of 15 orthologous groups present.

- NuoB, NADH:ubiquinone oxidoreductase 20 kD subunit (chain B) or related Fe-S oxidoreductase (COG0377; EC 7.1.1.2): PH603_RS08530 (WP_289501846.1, 182 aa)
- NuoD, NADH:ubiquinone oxidoreductase 49 kD subunit (chain D) (COG0649; EC 7.1.1.2): PH603_RS08540 (WP_289501849.1, 392 aa)
- NuoK, NADH:ubiquinone oxidoreductase subunit 11 or 4L (chain K) (COG0713; EC 7.1.1.2): PH603_RS08575 (WP_289501862.1, 102 aa)
- NuoA, NADH:ubiquinone oxidoreductase subunit 3 (chain A) (COG0838; EC 7.1.1.2): PH603_RS08525 (WP_289501844.1, 121 aa)
- NuoJ, NADH:ubiquinone oxidoreductase subunit 6 (chain J) (COG0839; EC 7.1.1.2): PH603_RS08570 (WP_289501861.1, 211 aa)
- NuoC, NADH:ubiquinone oxidoreductase 27 kD subunit (chain C) (COG0852; EC 7.1.1.2): PH603_RS08535 (WP_289501847.1, 202 aa)
- NuoH, NADH:ubiquinone oxidoreductase subunit 1 (chain H) (COG1005; EC 7.1.1.2): PH603_RS08560 (WP_289501857.1, 345 aa)
- NuoN, NADH:ubiquinone oxidoreductase subunit 2 (chain N) (COG1007; EC 7.1.1.2): PH603_RS08590 (WP_289501867.1, 483 aa)
- NuoM, NADH:ubiquinone oxidoreductase subunit 4 (chain M) (COG1008; EC 7.1.1.2): PH603_RS08585 (WP_289501866.1, 522 aa)
- NuoL, Membrane H+-translocase/NADH:ubiquinone oxidoreductase subunit 5 (chain L)/Multisubunit Na+/H+ antiporter, MnhA subunit (COG1009; EC 7.1.1.2): PH603_RS08580 (WP_289501864.1, 646 aa)
- NuoG, NADH dehydrogenase/NADH:ubiquinone oxidoreductase 75 kD subunit (chain G) (COG1034; EC 7.1.1.2): PH603_RS08555 (WP_289501856.1, 683 aa)
- NuoI, Formate hydrogenlyase subunit 6/NADH:ubiquinone oxidoreductase 23 kD subunit (chain I) (COG1143; EC 7.1.1.2): PH603_RS08565 (WP_289501859.1, 162 aa)
- NuoF, NADH:ubiquinone oxidoreductase, NADH-binding 51 kD subunit (chain F) (COG1894; EC 7.1.1.2): PH603_RS08550 (WP_289501854.1, 428 aa)
- NuoE, NADH:ubiquinone oxidoreductase 24 kD subunit (chain E) (COG1905; EC 7.1.1.2): PH603_RS08545 (WP_289501851.1, 199 aa)
- NDUFA12, NADH:ubiquinone oxidoreductase NDUFA12 subunit (Leigh syndrome) (COG3761): PH603_RS09425 (WP_289502153.1, 132 aa)
